# Protein homeostasis > ubiquitin-proteasome system > 26S proteasome > 19S regulatory particle > ATPase components > regulatory component RPT5

Organism: Petunia axillaris
Source: MapMan bin assignment (PLAZA 5.0)

Genes assigned to this bin (2):
- Peaxi162Scf00037g01219
- Peaxi162Scf00071g00535

Identifier: 19.2.5.2.1.5
Parent bin: Protein homeostasis > ubiquitin-proteasome system > 26S proteasome > 19S regulatory particle > ATPase components
